# Pentose phosphate pathway - Gloeothece verrucosa
KEGG pathway cyj00030
Organism: Gloeothece verrucosa (Prokaryotes > Bacteria > Cyanobacteriota > Gloeothece)
Genes are placed on KEGG's reference pathway by orthology. The organism may not use every step.
Class: Metabolism > Carbohydrate metabolism

Pentose phosphate pathway (Pentose phosphate cycle) (module M00004, complete in this genome)
1. beta-D-Glucose 6-phosphate => D-Glucono-1,5-lactone 6-phosphate. beta-D-Glucose 6-phosphate + NADP+ <=> D-Glucono-1,5-lactone 6-phosphate + NADPH + H+ (R02736, EC 1.1.1.363, 1.1.1.49). Catalysed by glucose-6-phosphate 1-dehydrogenase: Cyan7822_4173. Alternatively: beta-D-Glucose 6-phosphate + NAD+ <=> D-Glucono-1,5-lactone 6-phosphate + NADH + H+ (R10907, EC 1.1.1.363). Catalysed by glucose-6-phosphate 1-dehydrogenase: Cyan7822_4173.
2. D-Glucono-1,5-lactone 6-phosphate => 6-Phospho-D-gluconate. D-Glucono-1,5-lactone 6-phosphate + H2O <=> 6-Phospho-D-gluconate (R02035, EC 3.1.1.31). Catalysed by 6-phosphogluconolactonase: Cyan7822_0172.
3. 6-Phospho-D-gluconate => D-Ribulose 5-phosphate. 6-Phospho-D-gluconate + NADP+ <=> D-Ribulose 5-phosphate + CO2 + NADPH + H+ (R01528, EC 1.1.1.44). Catalysed by 6-phosphogluconate dehydrogenase: Cyan7822_3017. Alternatively: 6-Phospho-D-gluconate + NAD+ <=> D-Ribulose 5-phosphate + CO2 + NADH + H+ (R10221, EC 1.1.1.343). Catalysed by 6-phosphogluconate dehydrogenase: Cyan7822_3017.
4. D-Ribulose 5-phosphate <=> D-Xylulose 5-phosphate (R01529, EC 5.1.3.1). Catalysed by ribulose-phosphate 3-epimerase: Cyan7822_0124.
5. From the product of step 3: D-Ribulose 5-phosphate <=> D-Ribose 5-phosphate. D-Ribose 5-phosphate <=> D-Ribulose 5-phosphate (R01056, EC 5.3.1.6). Catalysed by ribose 5-phosphate isomerase A: Cyan7822_0018.
6. D-Ribose 5-phosphate + D-Xylulose 5-phosphate <=> Sedoheptulose 7-phosphate + D-Glyceraldehyde 3-phosphate. Sedoheptulose 7-phosphate + D-Glyceraldehyde 3-phosphate <=> D-Ribose 5-phosphate + D-Xylulose 5-phosphate (R01641, EC 2.2.1.1). Catalysed by transketolase: Cyan7822_1076.
7. Sedoheptulose 7-phosphate + D-Glyceraldehyde 3-phosphate <=> D-Erythrose 4-phosphate + D-Fructose 6-phosphate (R08575, EC 2.2.1.2). Catalysed by transaldolase: Cyan7822_5424, Cyan7822_4172.
8. D-Erythrose 4-phosphate + D-Xylulose 5-phosphate <=> D-Fructose 6-phosphate + D-Glyceraldehyde 3-phosphate. D-Fructose 6-phosphate + D-Glyceraldehyde 3-phosphate <=> D-Erythrose 4-phosphate + D-Xylulose 5-phosphate (R01067, EC 2.2.1.1). Catalysed by transketolase: Cyan7822_1076.
9. D-Fructose 6-phosphate <=> alpha-D-Glucose 6-phosphate. alpha-D-Glucose 6-phosphate <=> D-Fructose 6-phosphate (R13199, EC 5.3.1.9). Catalysed by glucose-6-phosphate isomerase: Cyan7822_4412.
10. alpha-D-Glucose 6-phosphate <=> beta-D-Glucose 6-phosphate (R02739, EC 5.3.1.9). Catalysed by glucose-6-phosphate isomerase: Cyan7822_4412.

Formaldehyde assimilation, ribulose monophosphate pathway (module M00345, partly present)
1. D-Ribulose 5-phosphate + Formaldehyde <=> D-arabino-Hex-3-ulose 6-phosphate. Reaction R05338. No gene is listed for this step.
2. D-arabino-Hex-3-ulose 6-phosphate <=> D-Fructose 6-phosphate. Reaction R05339. No gene is listed for this step.
3. D-Fructose 6-phosphate => D-Fructose 1,6-bisphosphate. ATP + D-Fructose 6-phosphate <=> ADP + D-Fructose 1,6-bisphosphate (R00756, EC 2.7.1.11). Catalysed by ATP-dependent phosphofructokinase / diphosphate-dependent phosphofructokinase: Cyan7822_0159, Cyan7822_3033.
4. D-Fructose 1,6-bisphosphate <=> D-Glyceraldehyde 3-phosphate. D-Fructose 1,6-bisphosphate <=> Glycerone phosphate + D-Glyceraldehyde 3-phosphate (R01068, EC 4.1.2.13). Catalysed by fructose-bisphosphate aldolase, class II: Cyan7822_1659; fructose-bisphosphate aldolase, class I: Cyan7822_1612.

Further reactions
- 2-Dehydro-3-deoxy-6-phospho-D-gluconate <=> D-Glyceraldehyde 3-phosphate + Pyruvate (R05605, EC 4.1.2.14). Catalysed by 2-dehydro-3-deoxyphosphogluconate aldolase / (4S)-4-hydroxy-2-oxoglutarate aldolase: Cyan7822_4299.
- D-Ribose 5-phosphate <=> 5-Phospho-alpha-D-ribose 1-diphosphate. ATP + D-Ribose 5-phosphate <=> AMP + 5-Phospho-alpha-D-ribose 1-diphosphate (R01049, EC 2.7.6.1). Catalysed by ribose-phosphate pyrophosphokinase: Cyan7822_4139.
- D-Xylulose 5-phosphate => D-Glyceraldehyde 3-phosphate. D-Xylulose 5-phosphate + Orthophosphate <=> Acetyl phosphate + D-Glyceraldehyde 3-phosphate + H2O (R01621, EC 4.1.2.9). Catalysed by xylulose-5-phosphate/fructose-6-phosphate phosphoketolase: Cyan7822_4422.
- D-Fructose 6-phosphate <=> D-Fructose 1,6-bisphosphate. Diphosphate + D-Fructose 6-phosphate <=> Orthophosphate + D-Fructose 1,6-bisphosphate (R00764, EC 2.7.1.90). Catalysed by ATP-dependent phosphofructokinase / diphosphate-dependent phosphofructokinase: Cyan7822_0159, Cyan7822_3033.
- D-Fructose 1,6-bisphosphate => D-Fructose 6-phosphate. D-Fructose 1,6-bisphosphate + H2O <=> D-Fructose 6-phosphate + Orthophosphate (R00762, EC 3.1.3.11). Catalysed by fructose-1,6-bisphosphatase I: Cyan7822_4171; fructose-1,6-bisphosphatase II / sedoheptulose-1,7-bisphosphatase: Cyan7822_2919.
- alpha-D-Glucose 6-phosphate <=> beta-D-Fructose 6-phosphate (R02740, EC 5.3.1.9). Catalysed by glucose-6-phosphate isomerase: Cyan7822_4412.
- D-Gluconic acid => 6-Phospho-D-gluconate. ATP + D-Gluconic acid <=> ADP + 6-Phospho-D-gluconate (R01737, EC 2.7.1.12). Catalysed by gluconokinase: Cyan7822_2624.
- D-Glucono-1,5-lactone => D-Gluconic acid. D-Glucono-1,5-lactone + H2O <=> D-Gluconic acid (R01519, EC 3.1.1.17). Catalysed by gluconolactonase: Cyan7822_6104.
- D-Ribose <=> D-Ribose 5-phosphate. ATP + D-Ribose <=> ADP + D-Ribose 5-phosphate (R01051, EC 2.7.1.15). Catalysed by ribokinase: Cyan7822_4957.
- alpha-D-Ribose 1-phosphate <=> D-Ribose 5-phosphate (R01057, EC 5.4.2.2). Catalysed by phosphoglucomutase: Cyan7822_2491.
- beta-D-Glucose <=> D-Glucono-1,5-lactone. beta-D-Glucose + NAD+ <=> D-Glucono-1,5-lactone + NADH + H+ (R01520, EC 1.1.1.47). Catalysed by glucose 1-dehydrogenase: Cyan7822_5687, Cyan7822_6114.
- beta-D-Glucose <=> D-Glucono-1,5-lactone. beta-D-Glucose + NADP+ <=> D-Glucono-1,5-lactone + NADPH + H+ (R01521, EC 1.1.1.47). Catalysed by glucose 1-dehydrogenase: Cyan7822_5687, Cyan7822_6114.
- 2-Deoxy-D-ribose 5-phosphate <=> D-Glyceraldehyde 3-phosphate. 2-Deoxy-D-ribose 5-phosphate <=> D-Glyceraldehyde 3-phosphate + Acetaldehyde (R01066, EC 4.1.2.4). Catalysed by deoxyribose-phosphate aldolase: Cyan7822_2200.
- Deoxyribose <=> 2-Deoxy-D-ribose 5-phosphate. 2-Deoxy-D-ribose 5-phosphate + ADP <=> Deoxyribose + ATP (R02750, EC 2.7.1.15). Catalysed by ribokinase: Cyan7822_4957.

Modules complete in this genome
- Pentose phosphate pathway (Pentose phosphate cycle) (M00004)
- PRPP biosynthesis, ribose-5P => PRPP (M00005)
- Pentose phosphate pathway, oxidative phase, glucose-6P => ribulose-5P (M00006)
- Pentose phosphate pathway, non-oxidative phase, fructose-6P => ribose-5P (M00007)
